L-valine biosynthesis in Clostridium carboxidivorans P7

Class: Amino-acid biosynthesis. Proteins placed by automatic annotation (unreviewed entries).

Sub-pathway: L-valine from pyruvate
Step 1 of 4: acetolactate synthase (EC 2.2.1.6). Genes: CcarbDRAFT_1045 (C6PQH8), CcarbDRAFT_1046 (C6PQH9), CcarbDRAFT_2511 (C6PUP4)
  2 pyruvate + H(+) = (2S)-2-acetolactate + CO2 [RHEA:25249]
Step 2 of 4: ketol-acid reductoisomerase (NADP(+)) (EC 1.1.1.86); ketol-acid reductoisomerase [NAD(P)(+)] (EC 1.1.1.383). Genes: ilvC (CcarbDRAFT_1051, C6PQI4), ilvC (CcarbDRAFT_2512, C6PUP5)
  (2R)-2,3-dihydroxy-3-methylbutanoate + NADP(+) = (2S)-2-acetolactate + NADPH + H(+) [RHEA:22068]
  (2R,3R)-2,3-dihydroxy-3-methylpentanoate + NADP(+) = (S)-2-ethyl-2-hydroxy-3-oxobutanoate + NADPH + H(+) [RHEA:13493]
Step 3 of 4: dihydroxy-acid dehydratase (EC 4.2.1.9). Genes: ilvD (CcarbDRAFT_1953, C6PT36)
  (2R,3R)-2,3-dihydroxy-3-methylpentanoate = (S)-3-methyl-2-oxopentanoate + H2O [RHEA:27694]
  (2R)-2,3-dihydroxy-3-methylbutanoate = 3-methyl-2-oxobutanoate + H2O [RHEA:24809]
Step 4 of 4: branched-chain-amino-acid transaminase (EC 2.6.1.42). Genes: CcarbDRAFT_5132 (C6Q264)
  L-leucine + 2-oxoglutarate = 4-methyl-2-oxopentanoate + L-glutamate [RHEA:18321]
  L-isoleucine + 2-oxoglutarate = (S)-3-methyl-2-oxopentanoate + L-glutamate [RHEA:24801]
  L-valine + 2-oxoglutarate = 3-methyl-2-oxobutanoate + L-glutamate [RHEA:24813]
